A KEGG organism pathway
Organism: Acinetobacter wuhouensis (Prokaryotes > Bacteria > other Gammaproteobacteria > Acinetobacter)
Derived from the reference map by orthology, which does not show that the pathway is active here.

Reaction sequence 1
1. Pantothenate => D-4'-Phosphopantothenate. ATP + Pantothenate <=> ADP + D-4'-Phosphopantothenate (R03018, EC 2.7.1.33). Catalysed by type III pantothenate kinase: BEN71_15575.
2. D-4'-Phosphopantothenate => (R)-4'-Phosphopantothenoyl-L-cysteine. CTP + D-4'-Phosphopantothenate + L-Cysteine <=> CMP + Diphosphate + (R)-4'-Phosphopantothenoyl-L-cysteine (R04231, EC 6.3.2.5). Catalysed by phosphopantothenoylcysteine decarboxylase / phosphopantothenate---cysteine ligase: coaBC (BEN71_16265).
3. (R)-4'-Phosphopantothenoyl-L-cysteine => Pantetheine 4'-phosphate. (R)-4'-Phosphopantothenoyl-L-cysteine <=> Pantetheine 4'-phosphate + CO2 (R03269, EC 4.1.1.36). Catalysed by phosphopantothenoylcysteine decarboxylase / phosphopantothenate---cysteine ligase: coaBC.
4. Pantetheine 4'-phosphate <=> Dephospho-CoA. ATP + Pantetheine 4'-phosphate <=> Diphosphate + Dephospho-CoA (R03035, EC 2.7.7.3). Catalysed by pantetheine-phosphate adenylyltransferase: BEN71_05350.
5. Dephospho-CoA => CoA. ATP + Dephospho-CoA <=> ADP + CoA (R00130, EC 2.7.1.24). Catalysed by dephospho-CoA kinase: BEN71_02125.

Reaction sequence 2 (genes listed for only part of it)
1. L-Valine <=> 3-Methyl-2-oxobutanoic acid. L-Valine + 2-Oxoglutarate <=> 3-Methyl-2-oxobutanoic acid + L-Glutamate (R01214, EC 2.6.1.42). Catalysed by branched-chain amino acid aminotransferase: BEN71_03860.
2. 3-Methyl-2-oxobutanoic acid => 2-Dehydropantoate. 5,10-Methylenetetrahydrofolate + 3-Methyl-2-oxobutanoic acid + H2O <=> Tetrahydrofolate + 2-Dehydropantoate (R01226, EC 2.1.2.11). Catalysed by 3-methyl-2-oxobutanoate hydroxymethyltransferase: panB (BEN71_15970).
3. 2-Dehydropantoate <=> (R)-Pantoate. Reaction R02472. No gene is listed for this step.
4. New starting compound: L-Aspartate => beta-Alanine. L-Aspartate <=> beta-Alanine + CO2 (R00489, EC 4.1.1.11). Catalysed by aspartate 1-decarboxylase: BEN71_05235.
5. (R)-Pantoate + beta-Alanine => Pantothenate. ATP + (R)-Pantoate + beta-Alanine <=> AMP + Diphosphate + Pantothenate (R02473, EC 6.3.2.1). Catalysed by pantoate--beta-alanine ligase: BEN71_15965.

Further reactions
Pantetheine 4'-phosphate <=> Dephospho-CoA. Dephospho-CoA + H2O <=> Pantetheine 4'-phosphate + AMP (R03036, EC 3.6.1.9). Catalysed by nucleoside triphosphate diphosphatase: BEN71_15990.
CoA + Apo-[acyl-carrier protein] => Acyl-carrier protein + Adenosine 3',5'-bisphosphate. CoA + Apo-[acyl-carrier protein] <=> Adenosine 3',5'-bisphosphate + Acyl-carrier protein (R01625, EC 2.7.8.-). Catalysed by 4'-phosphopantetheinyl transferase: BEN71_16055.
Pyruvate => (S)-2-Acetolactate. (S)-2-Acetolactate + CO2 <=> 2 Pyruvate (R00226, EC 2.2.1.6). Catalysed by acetolactate synthase I/II/III large subunit: BEN71_16140; acetolactate synthase I/III small subunit: BEN71_16135.
(S)-2-Acetolactate => (R)-2,3-Dihydroxy-3-methylbutanoate. (R)-2,3-Dihydroxy-3-methylbutanoate + NADP+ <=> (S)-2-Acetolactate + NADPH + H+ (R04439, EC 1.1.1.86). Catalysed by ketol-acid reductoisomerase: BEN71_16130.
(R)-2,3-Dihydroxy-3-methylbutanoate => 3-Methyl-2-oxobutanoic acid. (R)-2,3-Dihydroxy-3-methylbutanoate <=> 3-Methyl-2-oxobutanoic acid + H2O (R04441, EC 4.2.1.9). Catalysed by dihydroxy-acid dehydratase: BEN71_00855.
Pantetheine => Pantetheine 4'-phosphate. ATP + Pantetheine <=> ADP + Pantetheine 4'-phosphate (R02971, EC 2.7.1.33). Catalysed by type III pantothenate kinase: BEN71_15575.
N-((R)-Pantothenoyl)-L-cysteine => (R)-4'-Phosphopantothenoyl-L-cysteine. ATP + N-((R)-Pantothenoyl)-L-cysteine <=> ADP + (R)-4'-Phosphopantothenoyl-L-cysteine (R04391, EC 2.7.1.33). Catalysed by type III pantothenate kinase: BEN71_15575.

This pathway is Pantothenate and CoA biosynthesis - Acinetobacter wuhouensis.
KEGG pathway awu00770
Class: Metabolism > Metabolism of cofactors and vitamins

Modules complete in this genome
Valine/isoleucine biosynthesis, pyruvate => valine / 2-oxobutanoate => isoleucine (M00019)
Coenzyme A biosynthesis, pantothenate => CoA (M00120)
